One subsystem of EMBL GEMs Thermus arciformis CGMCC 1 6992, a genome-scale metabolic model of Thermus arciformis CGMCC 1 6992: 3 reactions and 3 genes.
The model file names no subsystems; reactions are grouped by the subsystem or pathway that their identifiers have in BiGG, VMH, KEGG or MetaCyc, so a group may be only a fragment of its pathway.

reaction | equation | compartment | EC | gene rule | PMID
5 carboxymethyl 2 hydroxymuconate delta isomerase | 5-Carboxymethyl-2-hydroxymuconate -> 5-Carboxy-2-oxohept-3-enedioate | cytosol | 5.3.3.10 | - | -
2-hydroxyhepta-2,4-diene-1,7-dioate isomerase | 2-Hydroxyhepta-2-4-dienedioate <-> 2-Oxohept-3-ene-1,7-dioate | cytosol | - | WP_093005814.1 or WP_093006747.1 | -
2-oxo-hept-3-ene-1,7-dioate hydratase | H2O + 2-Oxohept-3-ene-1,7-dioate -> 2,4-Dihydroxyhept-2-enedioate | cytosol | 4.2.1.- | WP_093008510.1 | -

Genes: WP_093005814.1, WP_093006747.1, WP_093008510.1

Subsystem: Tyrosine metabolism